Two-component system - Microbulbifer sp. THAF38
KEGG pathway mict02020
Organism: Microbulbifer sp. THAF38 (Prokaryotes > Bacteria > other Gammaproteobacteria > Microbulbifer)
The steps and any description are KEGG's general ones. This genome's genes are matched to them by orthology.
Class: Environmental Information Processing > Signal transduction

Two-component signal transduction systems enable bacteria to sense, respond, and adapt to changes in their environment or in their intracellular state. Each two-component system consists of a sensor protein-histidine kinase (HK) and a response regulator (RR). In the prototypical two-component pathway, the sensor HK phosphorylates its own conserved His residue in response to a signal(s) in the environment. Subsequently, the phosphoryl group of HK is transferred onto a specific Asp residue on the RR. The activated RR can then effect changes in cellular physiology, often by regulating gene expression. Two-component pathways thus often enable cells to sense and respond to stimuli by inducing changes in transcription.

[Interactions and regulation (reference wiring, genes placed by orthology)]
- Orthophosphate is linked to phoR (relation type not given).
- phoR activates phoB by phosphorylation.
- phoB induces expression of phoA1/phoA2.
- Nitrate/Nitrite is linked to narX (relation type not given).
- narX activates narL by phosphorylation.
- Magnesium cation is linked to phoQ (relation type not given).
- phoQ activates phoP by phosphorylation.
- Polymyxin B is linked to phoQ (relation type not given).
- cpxA activates ompR by phosphorylation.
- ompR induces expression of mucD/degP1.
- creC activates creB1 by phosphorylation.
- csrA group (csrA, FIU95_00620 [csrA], FIU95_05615 [csrA], FIU95_05995 [csrA], FIU95_07290 [csrA], FIU95_11295 [csrA], FIU95_17350 [csrA]) induces expression of barA2.
- barA2 activates uvrY by phosphorylation.
- baeS activates baeR by phosphorylation.
- Nitrogen is linked to glnL (relation type not given).
- glnL activates glnG by phosphorylation.
- glnG induces expression of puuA1 group (puuA1, puuA2, glnA1, glnA2).
- kinD activates the complex of zraR1 + rpoN by phosphorylation.
- The complex of zraR1 + rpoN induces expression of fimA.
- The complex of mcp4 + cheA + cheW activates walR and afsQ1 by phosphorylation.
- yehU1 activates yehT1 by phosphorylation.

[Genes]
- phoR (FIU95_20755): Phosphate regulon sensor protein PhoR [K07636; EC 2.7.13.3]
- phoB (FIU95_20750): Phosphate regulon transcriptional regulatory protein PhoB [K07657]
- phoA1 (FIU95_20420): Alkaline phosphatase precursor [K01077; EC 3.1.3.1]
- phoA2 (FIU95_20425): Alkaline phosphatase precursor [K01077; EC 3.1.3.1]
- pld (FIU95_01560): Phospholipase D precursor [K01113; EC 3.1.3.1]
- phoD1 (FIU95_09605): Alkaline phosphatase D precursor [K01113; EC 3.1.3.1]
- phoD2 (FIU95_14150): Alkaline phosphatase D precursor [K01113; EC 3.1.3.1]
- pstS1 (FIU95_05680): Phosphate-binding protein PstS precursor [K02040]
- pstS2 (FIU95_18120): Phosphate-binding protein PstS precursor [K02040]
- pstS3 (FIU95_20825): Phosphate-binding protein PstS precursor [K02040]
- phoQ (FIU95_14440): Sensor protein PhoQ [K07637; EC 2.7.13.3]
- phoP (FIU95_14445): Transcriptional regulatory protein PhoP [K07660]
- cpxA (FIU95_06240): Sensor protein CpxA [K07640; EC 2.7.13.3]
- ompR (FIU95_06245): Transcriptional regulatory protein OmpR [K07662]
- mucD (FIU95_06690): putative periplasmic serine endoprotease DegP-like precursor [K04771; EC 3.4.21.107]
- degP1 (FIU95_17665): putative periplasmic serine endoprotease DegP-like precursor [K04771; EC 3.4.21.107]
- creC (FIU95_01750): Sensor protein CreC [K07641; EC 2.7.13.3]
- creB1 (FIU95_01745): Transcriptional regulatory protein CreB [K07663]
- baeS (FIU95_03125): Signal transduction histidine-protein kinase BaeS [K07642; EC 2.7.13.3]
- baeR (FIU95_03120): Transcriptional regulatory protein BaeR [K07664]
- cusB (FIU95_09680): Cation efflux system protein CusB precursor [K07798]
- cusA (FIU95_09675): Cation efflux system protein CusA [K07787]
- ctaA (FIU95_00245): Heme A synthase [K02259; EC 1.17.99.9]
- dnaA (FIU95_00005): Chromosomal replication initiator protein DnaA [K02313]
- yycG (FIU95_02625): Sensor histidine kinase YycG [K14980; EC 2.7.13.3]
- maeA1 (FIU95_11885): NAD-dependent malic enzyme [K00027; EC 1.1.1.38]
- yehU1 (FIU95_00855): Sensor histidine kinase YehU [K08082; EC 2.7.13.3]
- yehT1 (FIU95_00860): Transcriptional regulatory protein YehT [K08083]
- ybhF (FIU95_02250): putative ABC transporter ATP-binding protein YbhF [K09697; EC 7.2.2.4]
- FIU95_02255: ABC-2 family transporter protein [K09696]
- narX (FIU95_00565): Nitrate/nitrite sensor protein NarX [K07673; EC 2.7.13.3]
- narL (FIU95_00710): Nitrate/nitrite response regulator protein NarL [K07684]
- barA2 (FIU95_06730): Signal transduction histidine-protein kinase BarA [K07678; EC 2.7.13.3]
- uvrY (FIU95_10575): Response regulator UvrY [K07689]
- FIU95_00620: hypothetical protein [K03563]
- FIU95_05615: hypothetical protein [K03563]
- FIU95_05995: hypothetical protein [K03563]
- FIU95_07290: hypothetical protein [K03563]
- FIU95_11295: hypothetical protein [K03563]
- csrA (FIU95_11320): Carbon storage regulator [K03563]
- FIU95_17350: hypothetical protein [K03563]
- ampC (FIU95_15060): Beta-lactamase precursor [K01467; EC 3.5.2.6]
- glnD (FIU95_06300): Bifunctional uridylyltransferase/uridylyl-removing enzyme [K00990; EC 2.7.7.59]
- glnL (FIU95_19860): Nitrogen regulation protein NR(II) [K07708; EC 2.7.13.3]
- glnG (FIU95_19855): Nitrogen regulation protein NR(I) [K07712]
- puuA1 (FIU95_07040): Gamma-glutamylputrescine synthetase PuuA [K01915; EC 6.3.1.2]
- puuA2 (FIU95_09125): Gamma-glutamylputrescine synthetase PuuA [K01915; EC 6.3.1.2]
- glnA1 (FIU95_16660): Glutamine synthetase [K01915; EC 6.3.1.2]
- glnA2 (FIU95_19870): Glutamine synthetase [K01915; EC 6.3.1.2]
- zraR3 (FIU95_16730): Transcriptional regulatory protein ZraR [K07713]
- fadA1 (FIU95_09600): 3-ketoacyl-CoA thiolase [K00626; EC 2.3.1.9]
- thlA (FIU95_15640): Acetyl-CoA acetyltransferase [K00626; EC 2.3.1.9]
- fadA3 (FIU95_19260): Putative acyltransferase [K00626; EC 2.3.1.9]
- kinD (FIU95_02720): Sporulation kinase D [K02668; EC 2.7.13.3]
- zraR1 (FIU95_02715): Transcriptional regulatory protein ZraR [K02667]
- rpoN (FIU95_15850): RNA polymerase sigma-54 factor [K03092]
- fimA (FIU95_15485): Fimbrial protein precursor [K02650]
- mcp4 (FIU95_01035): Methyl-accepting chemotaxis protein 4 [K02660]
- cheW (FIU95_01030): Chemotaxis protein CheW [K02659]
- cheA (FIU95_01040): Chemotaxis protein CheA [K06596]
- walR (FIU95_01020): Transcriptional regulatory protein WalR [K02657]
- afsQ1 (FIU95_01025): Transcriptional regulatory protein AfsQ1 [K02658]
- FIU95_01045: hypothetical protein [K06598]
- FIU95_15385: Acyl-protein synthetase, LuxE [K06046; EC 6.2.1.19]
- FIU95_20855: Monocarboxylate 2-oxoacid-binding periplasmic protein precursor [K11688]
- FIU95_20830: Tripartite ATP-independent periplasmic transporter, DctQ component [K11689]
- siaT (FIU95_20835): Sialic acid TRAP transporter permease protein SiaT [K11690]
- vfr (FIU95_02050): Cyclic AMP receptor-like protein [K10914]
- FIU95_03215: Cyclic nucleotide-binding domain protein [K10914]
- FIU95_09955: Cyclic nucleotide-binding domain protein [K10914]
- crp (FIU95_17505): cAMP-activated global transcriptional regulator CRP [K10914]
- petA (FIU95_15755): Ubiquinol-cytochrome c reductase iron-sulfur subunit [K00411; EC 7.1.1.8]
- fbcH (FIU95_15750): Cytochrome b/c1 [K00412]
- FIU95_05375: hypothetical protein [K00404; EC 7.1.1.9]
- FIU95_05380: Cytochrome C oxidase, mono-heme subunit/FixO [K00405]
- FIU95_05385: Cbb3-type cytochrome oxidase component FixQ [K00407]
- ccoP2 (FIU95_05390): Cbb3-type cytochrome c oxidase subunit CcoP2 [K00406]
- appC (FIU95_17525): Cytochrome bd-II ubiquinol oxidase subunit 1 [K00425; EC 7.1.1.7]
- appB (FIU95_17530): Cytochrome bd-II ubiquinol oxidase subunit 2 [K00426; EC 7.1.1.7]
- FIU95_08940: Outer membrane efflux protein [K12340]
- tolC (FIU95_18975): Outer membrane protein TolC precursor [K12340]
- wecB (FIU95_04355): UDP-N-acetylglucosamine 2-epimerase [K01791; EC 5.1.3.14]
- wbpA (FIU95_04360): UDP-N-acetyl-D-glucosamine 6-dehydrogenase [K02472; EC 1.1.1.336]
- celZ (FIU95_08260): Endoglucanase Z precursor [K01179; EC 3.2.1.4]
- FIU95_03975: fec operon regulator FecR [K07165]
- FIU95_12685: fec operon regulator FecR [K07165]
